Degradation of flavonoids - Rhodococcus qingshengii
KEGG pathway rqi00946
Organism: Rhodococcus qingshengii (Prokaryotes > Bacteria > Actinomycetota > Rhodococcus)
Projected from a reference pathway through KEGG orthologs, so not all of it need apply to this organism.
Class: Metabolism > Biosynthesis of other secondary metabolites

Flavonoids are polyphenolic compounds with the C6-C3-C6 skeleton structure. Natural flavonoids, including their O-glycoside and C-glycoside forms, are synthesized as plant secondary metabolites and thus ubiquitously found in foods of plant origin. Because of the potential health benefits of dietary flavonoids, there has been much interest in characterizing the involvement of gut microbiome and identifying key metabolites and their interactions. For example, equol metabolized from soy products is known to have estrogenic activity.

## Reactions
Daidzin => Daidzein. Daidzin + H2O <=> Daidzein + beta-D-Glucose (R13051, EC 3.2.1.21). Catalysed by beta-glucosidase: C1M55_18785; beta-glucosidase: C1M55_14415, C1M55_17010.
Genistin => Genistein. Genistin + H2O <=> Genistein + beta-D-Glucose (R13052, EC 3.2.1.21). Catalysed by beta-glucosidase: C1M55_18785; beta-glucosidase: C1M55_14415, C1M55_17010.
Isoquercitrin => Quercetin. Isoquercitrin + H2O <=> Quercetin + beta-D-Glucose (R13065, EC 3.2.1.21). Catalysed by beta-glucosidase: C1M55_18785; beta-glucosidase: C1M55_14415, C1M55_17010.
Naringenin 7-O-beta-D-glucoside => Naringenin. Naringenin 7-O-beta-D-glucoside + H2O <=> Naringenin + beta-D-Glucose (R13081, EC 3.2.1.21). Catalysed by beta-glucosidase: C1M55_18785; beta-glucosidase: C1M55_14415, C1M55_17010.
